Gut microbiome atlas model msp_0822: Pyruvate metabolism
Organism: unclassified Oscillospiraceae (metagenomic species pangenome msp_0822)
6 reactions.
The model file names no subsystems; reactions are grouped by the subsystem or pathway that their identifiers have in BiGG, VMH, KEGG or MetaCyc, so a group may be only a fragment of its pathway.

1. ATP:pyruvate,orthophosphate phosphotransferase (rxn00151), EC 2.7.9.1
   PPi + AMP + Phosphoenolpyruvate → ATP + Phosphate + Pyruvate + H+  (cytosol)

2. (R)-Lactate:NAD+ oxidoreductase (rxn00500), EC 1.1.1.28
   NADH + Pyruvate + H+ → NAD + D-Lactate  (cytosol)

3. S-(2-Hydroxyacyl)glutathione hydrolase (rxn01274), EC 3.1.2.6
   H2O + (R)-S-Lactoylglutathione → GSH + H+ + D-Lactate  (cytosol)

4. NTP:pyruvate O2-phosphotransferase (rxn01667), EC 2.7.1.40
   Phosphoenolpyruvate + NDP → Pyruvate + NTP  (cytosol)

5. (R)-S-Lactoylglutathione methylglyoxal-lyase (isomerizing) (rxn01834), EC 4.4.1.5
   (R)-S-Lactoylglutathione → GSH + 2-Oxopropanal  (cytosol)

6. (R)-Lactaldehyde:NAD+ oxidoreductase (rxn01831), EC 1.1.1.78, 1.1.1.79, 1.1.1.21
   NADH + H+ + 2-Oxopropanal → NAD + D-Lactaldehyde  (cytosol)